Starch and sucrose metabolism - Emiliania huxleyi
KEGG pathway ehx00500
Organism: Emiliania huxleyi (Eukaryotes > Protists > other Eukaryota > Haptophyta)
Projected from a reference pathway through KEGG orthologs, so not all of it need apply to this organism.
Class: Metabolism > Carbohydrate metabolism

Glycogen biosynthesis, glucose-1P => glycogen/starch (module M00854, partly present)
1. D-Glucose 1-phosphate => UDP-glucose. UTP + D-Glucose 1-phosphate <=> Diphosphate + UDP-glucose (R00289, EC 2.7.7.9). Catalysed by UTP--glucose-1-phosphate uridylyltransferase: EMIHUDRAFT_426881.
2. UDP-glucose => Amylose. UDP-glucose + Amylose <=> UDP + Amylose (R00292, EC 2.4.1.11, 2.4.1.242). Catalysed by glycogenin: EMIHUDRAFT_213945, EMIHUDRAFT_227604, EMIHUDRAFT_238329.
3. From the substrate of step 1: D-Glucose 1-phosphate => ADP-glucose. Reaction R00948. No gene is listed for this step.
4. ADP-glucose => Amylose. Reaction R02421. No gene is listed for this step.
5. Amylose <=> Starch (R02110, EC 2.4.1.18). Catalysed by 1,4-alpha-glucan branching enzyme: EMIHUDRAFT_206956, EMIHUDRAFT_471170, EMIHUDRAFT_471184.

Further reactions
D-Glucose 1-phosphate <=> D-Glucose 6-phosphate (R08639, EC 5.4.2.2). Catalysed by phosphoglucomutase: EMIHUDRAFT_102390, PGM_PMM (EMIHUDRAFT_427377), EMIHUDRAFT_441403.
D-Glucose => D-Glucose 6-phosphate. ATP + D-Glucose <=> ADP + D-Glucose 6-phosphate (R00299, EC 2.7.1.1, 2.7.1.2). Catalysed by hexokinase: HXK2 (EMIHUDRAFT_428156), HXK1 (EMIHUDRAFT_460333); glucokinase: GLK1 (EMIHUDRAFT_215366), EMIHUDRAFT_232608, EMIHUDRAFT_454319, EMIHUDRAFT_460052.
alpha,alpha-Trehalose => D-Glucose. alpha,alpha-Trehalose + H2O <=> 2 D-Glucose (R00010, EC 3.2.1.28). Catalysed by alpha,alpha-trehalase: EMIHUDRAFT_225554, EMIHUDRAFT_234754.
UDP-glucose + D-Glucose 6-phosphate => alpha,alpha'-Trehalose 6-phosphate. UDP-glucose + alpha-D-Glucose 6-phosphate <=> UDP + alpha,alpha'-Trehalose 6-phosphate (R02737, EC 2.4.1.15). Catalysed by trehalose 6-phosphate synthase: EMIHUDRAFT_40729; trehalose 6-phosphate synthase/phosphatase: EMIHUDRAFT_427087, EMIHUDRAFT_439656, EMIHUDRAFT_450110, EMIHUDRAFT_450438, EMIHUDRAFT_465097, EMIHUDRAFT_465622, EMIHUDRAFT_465664, TPS2 (EMIHUDRAFT_469199), EMIHUDRAFT_558042, TPS1 (EMIHUDRAFT_632219).
alpha,alpha'-Trehalose 6-phosphate => alpha,alpha-Trehalose. alpha,alpha'-Trehalose 6-phosphate + H2O <=> alpha,alpha-Trehalose + Orthophosphate (R02778, EC 3.1.3.12). Catalysed by trehalose 6-phosphate phosphatase: EMIHUDRAFT_206459, EMIHUDRAFT_434918, EMIHUDRAFT_68198, EMIHUDRAFT_78477; trehalose 6-phosphate synthase/phosphatase: EMIHUDRAFT_427087, EMIHUDRAFT_439656, EMIHUDRAFT_450110, EMIHUDRAFT_450438, EMIHUDRAFT_465097, EMIHUDRAFT_465622, EMIHUDRAFT_465664, TPS2, EMIHUDRAFT_558042, TPS1.
Cellulose => Cellobiose. Cellulose + H2O <=> Cellulose + Cellobiose (R02886, EC 3.2.1.91). Catalysed by cellulose 1,4-beta-cellobiosidase: EMIHUDRAFT_448008.
Cellobiose => D-Glucose. Cellobiose + H2O <=> 2 D-Glucose (R00306, EC 3.2.1.21). Catalysed by beta-glucosidase: EMIHUDRAFT_103655; beta-glucosidase: EMIHUDRAFT_104185, EMIHUDRAFT_235923, EMIHUDRAFT_239718, EMIHUDRAFT_432641, EMIHUDRAFT_452503, EMIHUDRAFT_468499, EMIHUDRAFT_95707, EMIHUDRAFT_96385.
Cellulose => Cellodextrin. Cellulose + H2O <=> Cellulose + Cellodextrin (R11307, EC 3.2.1.4). Catalysed by endoglucanase: EMIHUDRAFT_103671, EMIHUDRAFT_111956, EMIHUDRAFT_194181, EMIHUDRAFT_218458, EMIHUDRAFT_233753, EMIHUDRAFT_247718.
Cellodextrin => Cellobiose + D-Glucose. Cellodextrin + (n-2) H2O <=> (n-2) D-Glucose + Cellobiose (R02887, EC 3.2.1.21). Catalysed by beta-glucosidase: EMIHUDRAFT_103655; beta-glucosidase: EMIHUDRAFT_104185, EMIHUDRAFT_235923, EMIHUDRAFT_239718, EMIHUDRAFT_432641, EMIHUDRAFT_452503, EMIHUDRAFT_468499, EMIHUDRAFT_95707, EMIHUDRAFT_96385.
Cellodextrin <=> Cellobiose (R11308, EC 3.2.1.4, 3.2.1.91). Catalysed by endoglucanase: EMIHUDRAFT_103671, EMIHUDRAFT_111956, EMIHUDRAFT_194181, EMIHUDRAFT_218458, EMIHUDRAFT_233753, EMIHUDRAFT_247718; cellulose 1,4-beta-cellobiosidase: EMIHUDRAFT_448008.
D-Fructose => D-Fructose 6-phosphate. ATP + D-Fructose <=> ADP + D-Fructose 6-phosphate (R00760, EC 2.7.1.1). Catalysed by hexokinase: HXK2, HXK1.
1,3-beta-D-Glucan => D-Glucose. 1,3-beta-D-Glucan + H2O <=> D-Glucose + 1,3-beta-D-Glucan (R00308, EC 3.2.1.58). Catalysed by glucan 1,3-beta-glucosidase: EMIHUDRAFT_103819, EMIHUDRAFT_116945, EMIHUDRAFT_194789, B13G1 (EMIHUDRAFT_206660), EMIHUDRAFT_217059, EMIHUDRAFT_252038, EMIHUDRAFT_438171, EMIHUDRAFT_445914.
beta-D-Glucoside => D-Glucose. beta-D-Glucoside + H2O <=> D-Glucose + ROH (R03527, EC 3.2.1.21). Catalysed by beta-glucosidase: EMIHUDRAFT_103655; beta-glucosidase: EMIHUDRAFT_104185, EMIHUDRAFT_235923, EMIHUDRAFT_239718, EMIHUDRAFT_432641, EMIHUDRAFT_452503, EMIHUDRAFT_468499, EMIHUDRAFT_95707, EMIHUDRAFT_96385.
